Valine, leucine, and isoleucine metabolism in Alicyclobacillus pomorum DSM 14955
Subsystem of EMBL GEMs Alicyclobacillus pomorum DSM 14955, a genome-scale metabolic model of Alicyclobacillus pomorum DSM 14955. It holds 19 reactions and 16 genes.
The model file names no subsystems; reactions are grouped by the subsystem or pathway that their identifiers have in BiGG, VMH, KEGG or MetaCyc, so a group may be only a fragment of its pathway.

1. 3-hydroxyisobutyryl-CoA hydrolase, EC 3.1.2.4
   H2O + (S)-3-Hydroxyisobutyryl-CoA → CoA + H+ + 3-Hydroxy-2-methylpropanoate  (cytosol)

2. Acetolactate synthase, EC 2.2.1.6
   H+ + 2 Pyruvate → (S)-2-Acetolactate + CO2  (cytosol)
   Genes: WP_026963209.1 and WP_026963210.1

3. Ketol-acid reductoisomerase (2,3-dihydroxy-3-methylbutanoate), EC 1.1.1.86
   (R)-2,3-Dihydroxy-3-methylbutanoate + NADP+ ⇌ (S)-2-Acetolactate + H+ + NADPH  (cytosol)
   Genes: WP_026963211.1

4. Acyl CoA dehydrogenase  isobutyryl CoA, EC 1.3.99.2
   O2 + 2 Isobutyryl-CoA → 2 H2O + 2 2-Methylprop-2-enoyl-CoA  (cytosol)
   Genes: WP_026963330.1 or WP_026963439.1 or WP_026965685.1

5. Dihydroxy-acid dehydratase (2,3-dihydroxy-3-methylbutanoate), EC 4.2.1.9
   (R)-2,3-Dihydroxy-3-methylbutanoate → 3-Methyl-2-oxobutanoate + H2O  (cytosol)
   Genes: WP_026963208.1 or WP_026964881.1

6. 2-isopropylmalate synthase, EC 2.3.3.13
   3-Methyl-2-oxobutanoate + Acetyl-CoA + H2O → 3-Carboxy-3-hydroxy-4-methylpentanoate + CoA + H+  (cytosol)
   Genes: WP_026963212.1

7. 2-isopropylmalate hydratase, EC 4.2.1.33
   2-Isopropylmaleate + H2O ⇌ 3-Carboxy-3-hydroxy-4-methylpentanoate  (cytosol)
   Genes: WP_026963213.1 and WP_026963214.1

8. Valine dehydrogenase, EC 1.4.1.23, 1.4.1.9
   H2O + NAD+ + L-Valine ⇌ 3-Methyl-2-oxobutanoate + H+ + NADH + Ammonium  (cytosol)
   Genes: WP_026963903.1

9. Valine transaminase, EC 2.6.1.6
   2-Oxoglutarate + L-Valine ⇌ 3-Methyl-2-oxobutanoate + L-Glutamate  (cytosol)
   Genes: WP_026963207.1

10. Isoleucine transaminase, EC 2.6.1.42
   2-Oxoglutarate + L-Isoleucine ⇌ (S)-3-Methyl-2-oxopentanoate + L-Glutamate  (cytosol)
   Genes: WP_026963207.1

11. Leucine transaminase, EC 2.6.1.67
   2-Oxoglutarate + L-Leucine ⇌ 4-Methyl-2-oxopentanoate + L-Glutamate  (cytosol)
   Genes: WP_026963207.1

12. L leucine dehydrogenase, EC 1.4.1.9
   H2O + L-Leucine + NAD+ ⇌ 4-Methyl-2-oxopentanoate + H+ + NADH + Ammonium  (cytosol)
   Genes: WP_026963903.1

13. 3-isopropylmalate dehydrogenase, EC 1.1.1.85
   3-Carboxy-2-hydroxy-4-methylpentanoate + NAD+ → 3-Carboxy-4-methyl-2-oxopentanoate + H+ + NADH  (cytosol)
   Genes: WP_035465644.1

14. 2-Oxo-4-methyl-3-carboxypentanoate decarboxylation, EC 1.1.1.85
   3-Carboxy-4-methyl-2-oxopentanoate + H+ → 4-Methyl-2-oxopentanoate + CO2  (cytosol)
   Genes: none (spontaneous)

15. 3-isopropylmalate dehydratase, EC 4.2.1.33
   3-Carboxy-2-hydroxy-4-methylpentanoate ⇌ 2-Isopropylmaleate + H2O  (cytosol)
   Genes: WP_026963213.1 and WP_026963214.1

16. L-threonine deaminase, EC 4.3.1.19
   L-Threonine → 2-Oxobutanoate + Ammonium  (cytosol)
   Genes: WP_026963801.1 or WP_051375345.1

17. 2-aceto-2-hydroxybutanoate synthase, EC 2.2.1.6
   2-Oxobutanoate + H+ + Pyruvate → (S)-2-Aceto-2-hydroxybutanoate + CO2  (cytosol)
   Genes: WP_026963209.1 and WP_026963210.1

18. Ketol-acid reductoisomerase (2-Acetolactate), EC 1.1.1.86
   (S)-2-Aceto-2-hydroxybutanoate + H+ + NADPH ⇌ (R)-2,3-Dihydroxy-3-methylpentanoate + NADP+  (cytosol)
   Genes: WP_026963211.1

19. Dihydroxy-acid dehydratase (2,3-dihydroxy-3-methylpentanoate), EC 4.2.1.9
   (R)-2,3-Dihydroxy-3-methylpentanoate → (S)-3-Methyl-2-oxopentanoate + H2O  (cytosol)
   Genes: WP_026963208.1 or WP_026964881.1